dTMP de novo biosynthesis (mitochondrial)

Organism: Zostera marina
Source: ZmarinaCyc enzyme list, placed on PMN pathways by enzyme name (computationally predicted pathway/genome database)

Reactions in order:
1. a 7,8-dihydrofolate + NADPH + H+ => a tetrahydrofolate + NADP+ (EC 1.5.1.3; DIHYDROFOLATEREDUCT-RXN)
   enzyme: dihydrofolate reductase, encoded by Zosma04g04390, Zosma06g17010, Zosma04g20020, Zosma05g01800
   follows step 3
2. L-serine + a tetrahydrofolate <=> glycine + a 5,10-methylenetetrahydrofolate + H2O (EC 2.1.2.1; GLYOHMETRANS-RXN)
   enzyme: 5,10-methylenetetrahydrofolate:glycine hydroxymethyltransferase, encoded by Zosma04g01360, Zosma05g30690, Zosma04g23460, Zosma05g02190
3. a 5,10-methylenetetrahydrofolate + dUMP => dTMP + a 7,8-dihydrofolate (EC 2.1.1.45; THYMIDYLATESYN-RXN)
   enzyme: thymidylate synthase, encoded by Zosma07g02670, Zosma05g01800

Genes (9): Zosma04g04390, Zosma06g17010, Zosma04g20020, Zosma05g01800, Zosma04g01360, Zosma05g30690, Zosma04g23460, Zosma05g02190, Zosma07g02670

Identifier: PWY66-385
Pathway class: Nucleoside and Nucleotide Biosynthesis
Evidence in the reference record: computational
